Pathway: Pyruvate metabolism - Paraoerskovia sediminicola
KEGG pathway psek00620
Organism: Paraoerskovia sediminicola (Prokaryotes > Bacteria > Actinomycetota > Paraoerskovia)
The steps and any description are KEGG's general ones. This genome's genes are matched to them by orthology.
Class: Metabolism > Carbohydrate metabolism

Phosphate acetyltransferase-acetate kinase pathway, acetyl-CoA => acetate (module M00579, complete in this genome):
1. Acetyl-CoA <=> Acetyl phosphate. Acetyl-CoA + Orthophosphate <=> CoA + Acetyl phosphate (R00230, EC 2.3.1.8). Catalysed by phosphate acetyltransferase: GCM125_04330.
2. Acetyl phosphate <=> Acetate. ATP + Acetate <=> ADP + Acetyl phosphate (R00315, EC 2.7.2.1). Catalysed by acetate kinase: GCM125_04340.

CAM (Crassulacean acid metabolism), dark (module M00168, complete in this genome):
1. Phosphoenolpyruvate + CO2 => Oxaloacetate. Orthophosphate + Oxaloacetate <=> H2O + Phosphoenolpyruvate + CO2 (R00345, EC 4.1.1.31). Catalysed by phosphoenolpyruvate carboxylase: GCM125_10350.
2. Oxaloacetate <=> (S)-Malate. (S)-Malate + NAD+ <=> Oxaloacetate + NADH + H+ (R00342, EC 1.1.1.37). Catalysed by malate dehydrogenase: mdh (GCM125_03620).

Further reactions:
Pyruvate + Thiamin diphosphate => 2-(alpha-Hydroxyethyl)thiamine diphosphate. Pyruvate + Thiamin diphosphate <=> 2-(alpha-Hydroxyethyl)thiamine diphosphate + CO2 (R00014, EC 1.2.4.1). Catalysed by pyruvate dehydrogenase E1 component: GCM125_25600.
2-(alpha-Hydroxyethyl)thiamine diphosphate + Enzyme N6-(lipoyl)lysine <=> [Dihydrolipoyllysine-residue acetyltransferase] S-acetyldihydrolipoyllysine + Thiamin diphosphate (R03270, EC 1.2.4.1). Catalysed by pyruvate dehydrogenase E1 component: GCM125_25600.
Enzyme N6-(dihydrolipoyl)lysine <=> Enzyme N6-(lipoyl)lysine. Enzyme N6-(dihydrolipoyl)lysine + NAD+ <=> Enzyme N6-(lipoyl)lysine + NADH + H+ (R07618, EC 1.8.1.4). Catalysed by dihydrolipoyl dehydrogenase: GCM125_24410, pdhD (GCM125_25960).
Pyruvate <=> Phosphoenolpyruvate. ATP + Pyruvate + Orthophosphate <=> AMP + Phosphoenolpyruvate + Diphosphate (R00206, EC 2.7.9.1). Catalysed by pyruvate, orthophosphate dikinase: GCM125_27160.
Phosphoenolpyruvate => Pyruvate. ATP + Pyruvate <=> ADP + Phosphoenolpyruvate (R00200, EC 2.7.1.40). Catalysed by pyruvate kinase: GCM125_28390.
Acetyl phosphate => Acetate. Acetyl phosphate + H2O <=> Acetate + Orthophosphate (R00317, EC 3.6.1.7). Catalysed by acylphosphatase: acyP (GCM125_08670).
Acetyl-CoA + Formate <=> Pyruvate. Acetyl-CoA + Formate <=> CoA + Pyruvate (R00212, EC 2.3.1.54). Catalysed by formate C-acetyltransferase: GCM125_26870.
Acetate <=> Acetyl adenylate. ATP + Acetate <=> Diphosphate + Acetyl adenylate (R00316, EC 6.2.1.1). Catalysed by acetyl-CoA synthetase: acsA (GCM125_08040).
Acetyl adenylate <=> Acetyl-CoA. Acetyl adenylate + CoA <=> AMP + Acetyl-CoA (R00236, EC 6.2.1.1). Catalysed by acetyl-CoA synthetase: acsA.
Acetyl-CoA => Acetoacetyl-CoA. 2 Acetyl-CoA <=> CoA + Acetoacetyl-CoA (R00238, EC 2.3.1.9). Catalysed by acetyl-CoA C-acetyltransferase: mmgA (GCM125_00720), atoB (GCM125_08700), GCM125_11940, GCM125_18000.
Acetyl-CoA => (S)-Malate. (S)-Malate + CoA <=> Acetyl-CoA + H2O + Glyoxylate (R00472, EC 2.3.3.9). Catalysed by malate synthase: aceB (GCM125_02820), GCM125_27460.
(S)-Malate <=> Pyruvate. (S)-Malate + NAD+ <=> Pyruvate + CO2 + NADH + H+ (R00214, EC 1.1.1.38). Catalysed by malate dehydrogenase (oxaloacetate-decarboxylating): GCM125_27450.
Pyruvate => Acetate. Pyruvate + Ubiquinone + H2O <=> Acetate + Ubiquinol + CO2 (R03145, EC 1.2.5.1). Catalysed by pyruvate dehydrogenase (quinone): GCM125_16340.
Acetyl-CoA => Malonyl-CoA. ATP + Acetyl-CoA + HCO3- <=> ADP + Orthophosphate + Malonyl-CoA (R00742, EC 6.4.1.2). Catalysed by acetyl-CoA/propionyl-CoA/long-chain acyl-CoA carboxylase, biotin carboxylase, biotin carboxyl carrier protein: GCM125_01970, GCM125_04230.
Acetyl-CoA => alpha-Isopropylmalate. alpha-Isopropylmalate + CoA <=> Acetyl-CoA + 3-Methyl-2-oxobutanoic acid + H2O (R01213, EC 2.3.3.13). Catalysed by 2-isopropylmalate synthase: cimA (GCM125_23450), leuA (GCM125_25200).
Phosphoenolpyruvate => Pyruvate. Nucleoside triphosphate + Pyruvate <=> NDP + Phosphoenolpyruvate (R02320, EC 2.7.1.40). Catalysed by pyruvate kinase: GCM125_28390.
Oxaloacetate <=> Phosphoenolpyruvate. GTP + Oxaloacetate <=> GDP + Phosphoenolpyruvate + CO2 (R00431, EC 4.1.1.32). Catalysed by phosphoenolpyruvate carboxykinase (GTP): GCM125_06360.
Oxaloacetate <=> Phosphoenolpyruvate. ITP + Oxaloacetate <=> IDP + Phosphoenolpyruvate + CO2 (R00726, EC 4.1.1.32). Catalysed by phosphoenolpyruvate carboxykinase (GTP): GCM125_06360.
(S)-Malate <=> Fumarate. (S)-Malate <=> Fumarate + H2O (R01082, EC 4.2.1.2). Catalysed by fumarate hydratase, class II: fumC (GCM125_02660).
(S)-Malate <=> Oxaloacetate. (S)-Malate + FAD <=> Oxaloacetate + FADH2 (R01257, EC 1.1.5.4). Catalysed by malate dehydrogenase (quinone): GCM125_24560.
(S)-Lactate <=> Pyruvate. (S)-Lactate + NAD+ <=> Pyruvate + NADH + H+ (R00703, EC 1.1.1.27). Catalysed by L-lactate dehydrogenase: ldh (GCM125_31670).
Ethanol <=> Acetaldehyde. Ethanol + NADP+ <=> Acetaldehyde + NADPH + H+ (R00746, EC 1.1.1.2). Catalysed by alcohol dehydrogenase (NADP+): GCM125_10730.
Acetaldehyde <=> Acetyl-CoA. Acetaldehyde + CoA + NAD+ <=> Acetyl-CoA + NADH + H+ (R00228, EC 1.2.1.10). Catalysed by acetaldehyde dehydrogenase / alcohol dehydrogenase: adhE (GCM125_23090).
Acetaldehyde <=> Acetate. Acetaldehyde + NADP+ + H2O <=> Acetate + NADPH + H+ (R00711, EC 1.2.1.-). Catalysed by aldehyde dehydrogenase: GCM125_09300.
Ethanol <=> Acetaldehyde. Ethanol + NAD+ <=> Acetaldehyde + NADH + H+ (R00754, EC 1.1.1.1). Catalysed by acetaldehyde dehydrogenase / alcohol dehydrogenase: adhE.
(R)-S-Lactoylglutathione => (R)-Lactate. (R)-S-Lactoylglutathione + H2O <=> Glutathione + (R)-Lactate (R01736, EC 3.1.2.6). Catalysed by hydroxyacylglutathione hydrolase: GCM125_27880.
Methylglyoxal => Pyruvate. Methylglyoxal + NAD+ + H2O <=> Pyruvate + NADH + H+ (R00203, EC 1.2.1.22). Catalysed by lactaldehyde dehydrogenase / glycolaldehyde dehydrogenase: GCM125_12410, GCM125_12540.
(S)-Lactaldehyde => (S)-Lactate. (S)-Lactaldehyde + NAD+ + H2O <=> (S)-Lactate + NADH + H+ (R01446, EC 1.2.1.22). Catalysed by lactaldehyde dehydrogenase / glycolaldehyde dehydrogenase: GCM125_12410, GCM125_12540.

Modules complete in this genome:
Phosphate acetyltransferase-acetate kinase pathway, acetyl-CoA => acetate (M00579)
CAM (Crassulacean acid metabolism), dark (M00168)
